Organism: Lotus japonicus
Source: MapMan bin assignment (PLAZA 5.0)

Genes assigned to this bin (1):
- Lj4g0012539

MapMan bin: Solute transport > porins > outer membrane porin (OEP23)
Identifier: 24.4.3
Parent bin: Solute transport > porins
